Pathway: Butanoate metabolism - Candidatus Blochmanniella pennsylvanica
KEGG pathway bpn00650
Organism: Candidatus Blochmanniella pennsylvanica (Prokaryotes > Bacteria > Enterobacteria > Blochmanniella)
Derived from the reference map by orthology, which does not show that the pathway is active here.
Class: Metabolism > Carbohydrate metabolism

## Reactions
Succinate <=> Fumarate. Quinone + Succinate <=> Hydroquinone + Fumarate (R02164, EC 1.3.5.1). Catalysed by succinate dehydrogenase flavoprotein subunit: sdhA (BPEN_339); succinate dehydrogenase iron-sulfur subunit: sdhB (BPEN_340); succinate dehydrogenase cytochrome b subunit: sdhC (BPEN_337); succinate dehydrogenase membrane anchor subunit: sdhD (BPEN_338).
Pyruvate => (S)-2-Acetolactate. (S)-2-Acetolactate + CO2 <=> 2 Pyruvate (R00226, EC 2.2.1.6). Catalysed by acetolactate synthase I/II/III large subunit: ilvG (BPEN_614); acetolactate synthase II small subunit: ilvM (BPEN_613).

## Compounds on the reference map, across all species
Pyruvate; Acetyl-CoA; L-Glutamate; 2-Oxoglutarate; Succinate; Succinyl-CoA; Fumarate; Methanol; Butanoyl-CoA; Acetoacetate; Acetone; Succinate semialdehyde; Butanoic acid; Acetoacetyl-CoA; 4-Aminobutanoate; (S)-3-Hydroxy-3-methylglutaryl-CoA; (R)-Malate; Diacetyl; (R)-Acetoin; Crotonoyl-CoA; 4-Hydroxybutanoic acid; (R)-3-Hydroxybutanoate; (S)-3-Hydroxybutanoyl-CoA; Maleic acid; Butanal; (S)-Acetoin; Propan-2-ol; Vinylacetyl-CoA; Glutaconyl-1-CoA; Butanoylphosphate; 2-Hydroxyglutarate; (R,R)-Butane-2,3-diol; (S,S)-Butane-2,3-diol; 2-Hydroxyglutaryl-CoA; (R)-3-Hydroxybutanoyl-CoA; (R)-3-((R)-3-Hydroxybutanoyloxy)butanoate; (S)-2-Acetolactate; 1-Butanol; Poly-beta-hydroxybutyrate; 3-Butynoate; 3-Butyn-1-al; 3-Butyn-1-ol; 4-Hydroxybutyryl-CoA; Methyl acetate; meso-2,3-Butanediol; Propane; Butane

## Related pathways
Glycolysis / Gluconeogenesis; Citrate cycle (TCA cycle); Alanine, aspartate and glutamate metabolism; Arginine and proline metabolism; Pyruvate metabolism; Vitamin B6 metabolism
